CTP biosynthesis via de novo pathway in Picathartes gymnocephalus

Class: Pyrimidine metabolism. Proteins placed by automatic annotation (unreviewed entries).

Sub-pathway: CTP from UDP
Step 2 of 2: CTP synthase (glutamine hydrolyzing) (EC 6.3.4.2). Genes: Ctps1 (PICGYM_R06567, A0A851B1G0), Ctps2 (PICGYM_R03762, A0A851B6T4)
  UTP + L-glutamine + ATP + H2O = CTP + L-glutamate + ADP + phosphate + 2 H(+) [RHEA:26426]
